L-lysine degradation via saccharopine pathway in Halorhodospira halochloris

Class: Amino-acid degradation. Proteins placed by automatic annotation (unreviewed entries).

Sub-pathway: glutaryl-CoA from L-lysine
Step 6 of 6: dihydrolipoyllysine-residue succinyltransferase (EC 2.3.1.61). Genes: sucB (HH1059_01070, A0A0X8X889)
  N(6)-[(R)-dihydrolipoyl]-L-lysyl-[protein] + succinyl-CoA = N(6)-[(R)-S(8)-succinyldihydrolipoyl]-L-lysyl-[protein] + CoA [RHEA:15213]
